Organism: Haloferax marinum. Proteins placed by automatic annotation (unreviewed entries).

Member: pyruvate, water dikinase (EC 2.7.9.2). Genes: ppsA (GJR99_05240, A0A6A8G4C7)
  pyruvate + ATP + H2O = phosphoenolpyruvate + AMP + phosphate + 2 H(+) [RHEA:11364]
Member: glucose-6-phosphate isomerase (EC 5.3.1.9). Genes: pgi (GJR99_11250, A0A6A8G7U1)
  alpha-D-glucose 6-phosphate = beta-D-fructose 6-phosphate [RHEA:11816]
Member: triose-phosphate isomerase (EC 5.3.1.1). Genes: tpiA (GJR99_02650, A0A6A8G543)
  D-glyceraldehyde 3-phosphate = dihydroxyacetone phosphate [RHEA:18585]
Member: phosphoenolpyruvate carboxykinase (ATP) (EC 4.1.1.49). Genes: GJR99_17200 (A0A6A8GEU7)
  oxaloacetate + ATP = phosphoenolpyruvate + ADP + CO2 [RHEA:18617]

Pathway: gluconeogenesis (carbohydrate biosynthesis) in Haloferax marinum.
